Pyrimidine metabolism - Mannheimia pernigra 17CN0883
KEGG pathway mpeg00240
Organism: Mannheimia pernigra 17CN0883 (Prokaryotes > Bacteria > other Gammaproteobacteria > Mannheimia)
The steps and any description are KEGG's general ones. This genome's genes are matched to them by orthology.
Class: Metabolism > Nucleotide metabolism

[Pyrimidine deoxyribonucleotide biosynthesis, UDP => dTTP (module M00938, complete in this genome)]
(1) UDP => dUDP. dUDP + Thioredoxin disulfide + H2O <=> Thioredoxin + UDP (R02018, EC 1.17.4.1). Catalysed by ribonucleoside-diphosphate reductase alpha chain: HV560_04635; ribonucleoside-diphosphate reductase beta chain: HV560_04640.
(2) dUDP <=> dUTP. ATP + dUDP <=> ADP + dUTP (R02331, EC 2.7.4.6). Catalysed by nucleoside-diphosphate kinase: ndk (HV560_09450).
(3) dUTP => dUMP. dUTP + H2O <=> dUMP + Diphosphate (R02100, EC 3.6.1.23). Catalysed by dUTP diphosphatase: dut (HV560_01100).
(4) dUMP => dTMP. dUMP + 5,10-Methylenetetrahydrofolate <=> Dihydrofolate + dTMP (R02101, EC 2.1.1.45). Catalysed by thymidylate synthase: HV560_00270.
(5) dTMP => dTDP. ATP + dTMP <=> ADP + dTDP (R02094, EC 2.7.4.9). Catalysed by dTMP kinase: HV560_03300.
(6) dTDP <=> dTTP. ATP + dTDP <=> ADP + dTTP (R02093, EC 2.7.4.6). Catalysed by nucleoside-diphosphate kinase: ndk.

[Pyrimidine ribonucleotide biosynthesis, UMP => UDP/UTP,CDP/CTP (module M00052, complete in this genome)]
(1) UMP <=> UDP. ATP + UMP <=> ADP + UDP (R00158, EC 2.7.4.22). Catalysed by uridylate kinase: pyrH (HV560_08355).
(2) UDP <=> UTP. ATP + UDP <=> ADP + UTP (R00156, EC 2.7.4.6). Catalysed by nucleoside-diphosphate kinase: ndk.
(3) UTP => CTP. ATP + UTP + Ammonia <=> ADP + Orthophosphate + CTP (R00571, EC 6.3.4.2). Catalysed by CTP synthase: HV560_00100. Alternatively: ATP + UTP + L-Glutamine + H2O <=> ADP + Orthophosphate + CTP + L-Glutamate (R00573, EC 6.3.4.2). Catalysed by CTP synthase: HV560_00100.
(4) CTP <=> CDP. ATP + CDP <=> ADP + CTP (R00570, EC 2.7.4.6). Catalysed by nucleoside-diphosphate kinase: ndk.

[Deoxyribonucleotide biosynthesis, ADP/GDP/CDP/UDP => dATP/dGTP/dCTP/dUTP (module M00053, complete in this genome)]
(1) ADP => dADP. dADP + Thioredoxin disulfide + H2O <=> Thioredoxin + ADP (R02017, EC 1.17.4.1). Catalysed by ribonucleoside-diphosphate reductase alpha chain: HV560_04635; ribonucleoside-diphosphate reductase beta chain: HV560_04640.
(2) dADP => dATP. ATP + dADP <=> ADP + dATP (R01137, EC 2.7.4.6). Catalysed by nucleoside-diphosphate kinase: ndk.
(3) New starting compound: GDP => dGDP. dGDP + Thioredoxin disulfide + H2O <=> GDP + Thioredoxin (R02019, EC 1.17.4.1). Catalysed by ribonucleoside-diphosphate reductase alpha chain: HV560_04635; ribonucleoside-diphosphate reductase beta chain: HV560_04640.
(4) dGDP => dGTP. ATP + dGDP <=> ADP + dGTP (R01857, EC 2.7.4.6). Catalysed by nucleoside-diphosphate kinase: ndk.
(5) New starting compound: CDP => dCDP. dCDP + Thioredoxin disulfide + H2O <=> Thioredoxin + CDP (R02024, EC 1.17.4.1). Catalysed by ribonucleoside-diphosphate reductase alpha chain: HV560_04635; ribonucleoside-diphosphate reductase beta chain: HV560_04640.
(6) dCDP <=> dCTP. ATP + dCDP <=> ADP + dCTP (R02326, EC 2.7.4.6). Catalysed by nucleoside-diphosphate kinase: ndk.
(7) New starting compound: UDP => dUDP. Reaction R02018 (HV560_04635, HV560_04640), as in step 1 of module M00938.
(8) dUDP <=> dUTP. Reaction R02331 (ndk), as in step 2 of module M00938.

[De novo pyrimidine biosynthesis, glutamine (+ PRPP) => UMP (module M00051, partly present)]
(1) L-Glutamine => Carbamoyl phosphate. Reaction R00575. No gene is listed for this step.
(2) Carbamoyl phosphate => N-Carbamoyl-L-aspartate. Reaction R01397. No gene is listed for this step.
(3) N-Carbamoyl-L-aspartate <=> (S)-Dihydroorotate. Reaction R01993. No gene is listed for this step.
(4) (S)-Dihydroorotate <=> Orotate. (S)-Dihydroorotate + Quinone <=> Orotate + Hydroquinone (R01868, EC 1.3.5.2). Catalysed by dihydroorotate dehydrogenase: pyrD (HV560_09530).
(5) Orotate + 5-Phospho-alpha-D-ribose 1-diphosphate <=> Orotidine 5'-phosphate. Orotidine 5'-phosphate + Diphosphate <=> Orotate + 5-Phospho-alpha-D-ribose 1-diphosphate (R01870, EC 2.4.2.10). Catalysed by orotate phosphoribosyltransferase: pyrE (HV560_09390).
(6) Orotidine 5'-phosphate => UMP. Orotidine 5'-phosphate <=> UMP + CO2 (R00965, EC 4.1.1.23). Catalysed by orotidine-5'-phosphate decarboxylase: pyrF (HV560_07200).

[Further reactions]
- 3-Oxopropanoate => 3-Hydroxypropanoate. 3-Hydroxypropanoate + NADP+ <=> 3-Oxopropanoate + NADPH + H+ (R09289, EC 1.1.1.-). Catalysed by 3-hydroxy acid dehydrogenase / malonic semialdehyde reductase: HV560_08190.
- Uracil => UMP. UMP + Diphosphate <=> Uracil + 5-Phospho-alpha-D-ribose 1-diphosphate (R00966, EC 2.4.2.9). Catalysed by uracil phosphoribosyltransferase: upp (HV560_06405); pyrimidine operon attenuation protein / uracil phosphoribosyltransferase: pyrR (HV560_06470).
- UMP => Uridine. UMP + H2O <=> Uridine + Orthophosphate (R00963, EC 3.1.3.5, 3.1.3.-). Catalysed by 5'/3'-nucleotidase: surE (HV560_03685); pyrimidine 5'-nucleotidase: yjjG (HV560_00115); 5'-nucleotidase / UDP-sugar diphosphatase: HV560_07210.
- Uridine => UMP. ATP + Uridine <=> ADP + UMP (R00964, EC 2.7.1.48). Catalysed by uridine kinase: udk (HV560_08685).
- UMP => Uracil. UMP + H2O <=> Uracil + D-Ribose 5-phosphate (R12955, EC 3.2.2.10). Catalysed by pyrimidine/purine-5'-nucleotide nucleosidase: HV560_05930.
- Uridine => UMP. UTP + Uridine <=> UDP + UMP (R00967). Catalysed by uridine kinase: udk.
- Uridine => UMP. GTP + Uridine <=> GDP + UMP (R00968, EC 2.7.1.48). Catalysed by uridine kinase: udk.
- Uridine => UMP. ITP + Uridine <=> IDP + UMP (R00970). Catalysed by uridine kinase: udk.
- Uridine => Uracil. Uridine + H2O <=> Uracil + D-Ribose (R01080, EC 3.2.2.3). Catalysed by inosine/uridine nucleosidase: HV560_02405.
- Uridine <=> Uracil. Uridine + Orthophosphate <=> Uracil + alpha-D-Ribose 1-phosphate (R01876, EC 2.4.2.3). Catalysed by uridine phosphorylase: udp (HV560_02270).
- Uridine => UMP. dGTP + Uridine <=> dGDP + UMP (R01880). Catalysed by uridine kinase: udk.
- Uridine => UMP. dTTP + Uridine <=> dTDP + UMP (R02097). Catalysed by uridine kinase: udk.
- Uridine => UMP. dCTP + Uridine <=> dCDP + UMP (R02327). Catalysed by uridine kinase: udk.
- Uridine => UMP. dUTP + Uridine <=> dUDP + UMP (R02332). Catalysed by uridine kinase: udk.
- dUMP => dUDP. ATP + dUMP <=> ADP + dUDP (R02098, EC 2.7.4.9). Catalysed by dTMP kinase: HV560_03300.
- dUMP => Deoxyuridine. dUMP + H2O <=> Deoxyuridine + Orthophosphate (R02102, EC 3.1.3.5, 3.1.3.-). Catalysed by 5'/3'-nucleotidase: surE; pyrimidine 5'-nucleotidase: yjjG; 5'-nucleotidase / UDP-sugar diphosphatase: HV560_07210.
- Deoxyuridine => dUMP. ATP + Deoxyuridine <=> ADP + dUMP (R02099, EC 2.7.1.21). Catalysed by thymidine kinase: HV560_07515.
- Deoxyuridine <=> Uracil. Deoxyuridine + Orthophosphate <=> Uracil + 2-Deoxy-D-ribose 1-phosphate (R02484, EC 2.4.2.3). Catalysed by uridine phosphorylase: udp.
- dTMP => Thymidine. dTMP + H2O <=> Thymidine + Orthophosphate (R01569, EC 3.1.3.5, 3.1.3.-). Catalysed by 5'/3'-nucleotidase: surE; pyrimidine 5'-nucleotidase: yjjG; 5'-nucleotidase / UDP-sugar diphosphatase: HV560_07210.
- Thymidine => dTMP. ATP + Thymidine <=> ADP + dTMP (R01567, EC 2.7.1.21). Catalysed by thymidine kinase: HV560_07515.
- dTMP => Thymine. dTMP + H2O <=> Thymine + 2-Deoxy-D-ribose 1-phosphate (R12956, EC 3.2.2.10). Catalysed by pyrimidine/purine-5'-nucleotide nucleosidase: HV560_05930.
- dTTP => dTMP. dTTP + H2O <=> dTMP + Diphosphate (R11323, EC 3.6.1.9). Catalysed by nucleoside triphosphate diphosphatase: mazG (HV560_08035).
- UTP => UMP. UTP + H2O <=> UMP + Diphosphate (R00662, EC 3.6.1.9). Catalysed by nucleoside triphosphate diphosphatase: mazG.
- CTP => CMP. CTP + H2O <=> CMP + Diphosphate (R00515, EC 3.6.1.9). Catalysed by nucleoside triphosphate diphosphatase: mazG.
- CMP => Cytosine. CMP + H2O <=> Cytosine + D-Ribose 5-phosphate (R00510, EC 3.2.2.10). Catalysed by pyrimidine/purine-5'-nucleotide nucleosidase: HV560_05930.
- Cytidine => CMP. ATP + Cytidine <=> ADP + CMP (R00513, EC 2.7.1.48). Catalysed by uridine kinase: udk.
- CMP => Cytidine. CMP + H2O <=> Cytidine + Orthophosphate (R00511, EC 3.1.3.5, 3.1.3.-). Catalysed by 5'/3'-nucleotidase: surE; pyrimidine 5'-nucleotidase: yjjG; 5'-nucleotidase / UDP-sugar diphosphatase: HV560_07210.
- Cytidine => CMP. UTP + Cytidine <=> UDP + CMP (R00516). Catalysed by uridine kinase: udk.
- CMP <=> CDP. ATP + CMP <=> ADP + CDP (R00512, EC 2.7.4.25). Catalysed by CMP/dCMP kinase: cmk (HV560_07175).
- dCMP => Deoxycytidine. dCMP + H2O <=> Deoxycytidine + Orthophosphate (R01664, EC 3.1.3.5, 3.1.3.-). Catalysed by 5'/3'-nucleotidase: surE; pyrimidine 5'-nucleotidase: yjjG; 5'-nucleotidase / UDP-sugar diphosphatase: HV560_07210.
- dCMP <=> dCDP. ATP + dCMP <=> ADP + dCDP (R01665, EC 2.7.4.25). Catalysed by CMP/dCMP kinase: cmk.
- 2'-Deoxy-5-hydroxymethylcytidine-5'-diphosphate => 2'-Deoxy-5-hydroxymethylcytidine-5'-triphosphate. 2'-Deoxy-5-hydroxymethylcytidine-5'-diphosphate + ATP <=> 2'-Deoxy-5-hydroxymethylcytidine-5'-triphosphate + ADP (R00139, EC 2.7.4.6). Catalysed by nucleoside-diphosphate kinase: ndk.
- Deoxycytidine => Deoxyuridine. Deoxycytidine + H2O <=> Deoxyuridine + Ammonia (R02485, EC 3.5.4.5). Catalysed by cytidine deaminase: cdd (HV560_06145).
- dCTP => dUTP. dCTP + H2O <=> dUTP + Ammonia (R02325, EC 3.5.4.13). Catalysed by dCTP deaminase: dcd (HV560_08690).
- Cytidine => CMP. GTP + Cytidine <=> GDP + CMP (R00517, EC 2.7.1.48). Catalysed by uridine kinase: udk.
- Cytidine => CMP. dATP + Cytidine <=> dADP + CMP (R01548). Catalysed by uridine kinase: udk.
- Cytidine => Uridine. Cytidine + H2O <=> Uridine + Ammonia (R01878, EC 3.5.4.5). Catalysed by cytidine deaminase: cdd.
- Cytidine => CMP. dGTP + Cytidine <=> dGDP + CMP (R02091). Catalysed by uridine kinase: udk.
- Cytidine => CMP. dCTP + Cytidine <=> dCDP + CMP (R02371). Catalysed by uridine kinase: udk.
- Cytidine => CMP. dUTP + Cytidine <=> dUDP + CMP (R02372). Catalysed by uridine kinase: udk.
- 2',3'-Cyclic UMP => 3'-UMP. 2',3'-Cyclic UMP + H2O <=> 3'-UMP (R03538, EC 3.1.4.16). Catalysed by 2',3'-cyclic-nucleotide 2'-phosphodiesterase / 3'-nucleotidase: cpdB (HV560_07570).
- 3'-UMP => Uridine. 3'-UMP + H2O <=> Uridine + Orthophosphate (R01877, EC 3.1.3.6). Catalysed by 2',3'-cyclic-nucleotide 2'-phosphodiesterase / 3'-nucleotidase: cpdB; 5'/3'-nucleotidase: surE.
- 2',3'-Cyclic CMP => 3'-CMP. 2',3'-Cyclic CMP + H2O <=> 3'-CMP (R03929, EC 3.1.4.16). Catalysed by 2',3'-cyclic-nucleotide 2'-phosphodiesterase / 3'-nucleotidase: cpdB.
- 3'-CMP => Cytidine. 3'-CMP + H2O <=> Cytidine + Orthophosphate (R02370, EC 3.1.3.6). Catalysed by 2',3'-cyclic-nucleotide 2'-phosphodiesterase / 3'-nucleotidase: cpdB; 5'/3'-nucleotidase: surE.

[Modules complete in this genome]
- Pyrimidine ribonucleotide biosynthesis, UMP => UDP/UTP,CDP/CTP (M00052)
- Deoxyribonucleotide biosynthesis, ADP/GDP/CDP/UDP => dATP/dGTP/dCTP/dUTP (M00053)
- Pyrimidine deoxyribonucleotide biosynthesis, UDP => dTTP (M00938)
